Aminosugar metabolism in Actinomyces urogenitalis DSM 15434
Subsystem of AGORA2 Actinomyces urogenitalis DSM 15434, a genome-scale metabolic model of Actinomyces urogenitalis DSM 15434, version 2.01. It holds 12 reactions and 13 genes.

1. Hexosaminidase (AHEXASE3), EC 3.2.1.52
   N,N-diacetylchitobiose + H2O <-> 2 N-acetyl-D-glucosamine  (cytosol)
   Genes: g.1979.peg.1008 or g.1979.peg.971

2. N-Acetylglucosamine 2-Epimerase (ACGAM2E), EC 5.1.3.8
   N-acetyl-D-glucosamine <-> N-acetyl-D-mannosamine  (cytosol)
   Genes: g.1979.peg.1306

3. UDP-N-acetyl-D-glucosamine 2-epimerase (Hydrolysis) (UAG2EMA), EC 3.2.1.183, 5.1.3.14, 5.1.3.7
   H2O + UDP-N-acetyl-alpha-D-glucosamine(2-) <-> N-acetyl-D-mannosamine + H+ + UDP  (cytosol)
   Genes: g.1979.peg.927

4. N-acetylmannosamine 6-phosphate epimerase (AMANAPEr), EC 5.1.3.9
   N-acetyl-D-mannosamine 6-phosphate(2-) <-> N-acetyl-D-glucosamine 6-phosphate(2-)  (cytosol)
   Genes: g.1979.peg.60

5. N-Acetylglucosamine-6-Phosphate Deacetylase (AGDC), EC 3.5.1.25
   N-acetyl-D-glucosamine 6-phosphate(2-) + H2O -> Acetate + D-Glucosamine 6-phosphate  (cytosol)
   Genes: g.1979.peg.2000

6. Glucosamine-6-Phosphate Deaminase (G6PDA), EC 3.5.99.6
   D-Glucosamine 6-phosphate + H2O -> D-Fructose 6-phosphate + Ammonium  (cytosol)
   Genes: g.1979.peg.251

7. Glutamine-Fructose-6-Phosphate Transaminase (GF6PTA), EC 2.6.1.16
   D-Fructose 6-phosphate + L-glutamine -> D-Glucosamine 6-phosphate + L-glutamate  (cytosol)
   Genes: 525246.3.750.peg

8. UDP-N-Acetylglucosamine Diphosphorylase (UAGDP), EC 2.7.7.23
   N-Acetyl-D-glucosamine 1-phosphate + H+ + UTP -> Diphosphate + UDP-N-acetyl-alpha-D-glucosamine(2-)  (cytosol)
   Genes: 525246.3.1213_5_4.peg or 525246.3.1349_5.peg

9. UDP-N-acetylglucosamine 2-epimerase (UAG2E), EC 5.1.3.14
   UDP-N-acetyl-alpha-D-glucosamine(2-) <-> UDP-N-acetyl-D-mannosamine  (cytosol)
   Genes: g.1979.peg.927

10. beta-1,4-N-acetylmannosaminyltransferase (UACMAMAT), EC 2.4.1.187
   UDP-N-acetyl-D-mannosamine + Undecaprenyl diphospho N-acetyl-glucosamine <-> N-Acetyl-beta-D-mannosaminyl-1,4-N-acetyl-D- glucosaminyldiphosphoundecaprenol + H+ + UDP  (cytosol)

11. UDP-N-Acetylglucosamine 4-Epimerase (UAG4E), EC 5.1.3.7
   UDP-N-acetyl-alpha-D-glucosamine(2-) <-> UDP-N-acetyl-D-galactosamine(2-)  (cytosol)
   Genes: g.1979.peg.339 or g.1979.peg.957

12. UDP-N-acetylglucosamine 1-carboxyvinyltransferase (EC 2.5.1.7) (UAGCVT_r)
   Phosphoenolpyruvate + UDP-N-acetyl-alpha-D-glucosamine(2-) <-> phosphate + UDP-N-acetyl-3-O-(1-carboxyvinyl)-D-glucosamine  (cytosol)
   Genes: g.1979.peg.1835

Genes: g.1979.peg.1306, g.1979.peg.2000, g.1979.peg.1008, g.1979.peg.971, g.1979.peg.60, g.1979.peg.251, 525246.3.750.peg, g.1979.peg.927, g.1979.peg.339, g.1979.peg.957, g.1979.peg.1835, 525246.3.1213_5_4.peg, 525246.3.1349_5.peg